Tetrahydrofolate interconversion in Ascodesmis nigricans

Class: One-carbon metabolism. Proteins placed by automatic annotation (unreviewed entries).

Member: glycine hydroxymethyltransferase (EC 2.1.2.1). Genes: EX30DRAFT_399206 (A0A4S2MPS3), EX30DRAFT_349600 (A0A4S2MU89)
  (6R)-5,10-methylene-5,6,7,8-tetrahydrofolate + glycine + H2O = (6S)-5,6,7,8-tetrahydrofolate + L-serine [RHEA:15481]
Member: formate--tetrahydrofolate ligase (EC 6.3.4.3). Genes: EX30DRAFT_375384 (A0A4S2MI60)
  (6S)-5,6,7,8-tetrahydrofolate + formate + ATP = (6R)-10-formyltetrahydrofolate + ADP + phosphate [RHEA:20221]
Other members. Genes: EX30DRAFT_335856 (A0A4S2MJT6), EX30DRAFT_300724 (A0A4S2N8P3)
